L-phenylalanine biosynthesis in Mariniblastus fucicola

Class: Amino-acid biosynthesis. Proteins placed by automatic annotation (unreviewed entries).

Sub-pathway: phenylpyruvate from prephenate
Step 1 of 1: prephenate dehydratase (EC 4.2.1.51); chorismate mutase (EC 5.4.99.5). Genes: pheA (MFFC18_00840, A0A5B9P164)
  prephenate + H(+) = 3-phenylpyruvate + CO2 + H2O [RHEA:21648]
  chorismate = prephenate [RHEA:13897]
